A KEGG organism pathway
Organism: Bradyrhizobium genosp. P (Prokaryotes > Bacteria > Alphaproteobacteria > Bradyrhizobium)
Genes are placed on KEGG's reference pathway by orthology. The organism may not use every step.

## Reaction sequence 1 (genes listed for only part of it)
1. Pyruvate => (R)-2-Methylmalate. Reaction R07399. No gene is listed for this step.
2. (R)-2-Methylmalate <=> 2-Methylmaleate. (R)-2-Methylmalate <=> 2-Methylmaleate + H2O (R03896, EC 4.2.1.35). Catalysed by 3-isopropylmalate/(R)-2-methylmalate dehydratase large subunit: leuC (ACP2YO_02120), leuC (ACP2YO_10310); 3-isopropylmalate/(R)-2-methylmalate dehydratase small subunit: leuD (ACP2YO_02085), leuD (ACP2YO_10315).
3. 2-Methylmaleate <=> D-erythro-3-Methylmalate. 2-Methylmaleate + H2O <=> D-erythro-3-Methylmalate (R03898, EC 4.2.1.35). Catalysed by 3-isopropylmalate/(R)-2-methylmalate dehydratase large subunit: leuC; 3-isopropylmalate/(R)-2-methylmalate dehydratase small subunit: leuD.
4. D-erythro-3-Methylmalate <=> 2-Oxobutanoate. 2-Oxobutanoate + CO2 + NADH + H+ <=> D-erythro-3-Methylmalate + NAD+ (R00994, EC 1.1.1.85). Catalysed by 3-isopropylmalate dehydrogenase: leuB (ACP2YO_01920), leuB (ACP2YO_10320), ACP2YO_32525.

## Further reactions
  Pyruvate => Parapyruvate. Parapyruvate <=> 2 Pyruvate (R00008, EC 4.1.3.17). Catalysed by 4-hydroxy-4-methyl-2-oxoglutarate aldolase: ACP2YO_12545.
  Pyruvate => (S)-2-Acetolactate. (S)-2-Acetolactate + CO2 <=> 2 Pyruvate (R00226, EC 2.2.1.6). Catalysed by acetolactate synthase I/II/III large subunit: ACP2YO_05245, ACP2YO_07730, ACP2YO_13585, ACP2YO_28175, ACP2YO_31660, ACP2YO_37665, ACP2YO_39095, ACP2YO_39430, ACP2YO_41370; acetolactate synthase I/III small subunit: ilvN (ACP2YO_37655).
  (S)-2-Acetolactate => (R)-Acetoin. (S)-2-Acetolactate <=> (R)-Acetoin + CO2 (R02948, EC 4.1.1.5). Catalysed by acetolactate decarboxylase: budA (ACP2YO_28730).
  Propanoyl-CoA + Glyoxylate <=> L-erythro-3-Methylmalyl-CoA (R00934, EC 4.1.3.24). Catalysed by malyl-CoA/(S)-citramalyl-CoA lyase: ACP2YO_42720.
  Itaconate <=> Itaconyl-CoA. ATP + Itaconate + CoA <=> ADP + Orthophosphate + Itaconyl-CoA (R02404, EC 6.2.1.5). Catalysed by succinyl-CoA synthetase alpha subunit: sucD (ACP2YO_02330); succinyl-CoA synthetase beta subunit: sucC (ACP2YO_02320).
  Itaconyl-CoA <=> Itaconate. Succinyl-CoA + Itaconate <=> Succinate + Itaconyl-CoA (R02407, EC 2.8.3.-). Catalysed by itaconate CoA-transferase: ACP2YO_39250.
  (3S)-Citramalyl-CoA <=> Pyruvate. (3S)-Citramalyl-CoA <=> Acetyl-CoA + Pyruvate (R00237, EC 4.1.3.25). Catalysed by malyl-CoA/(S)-citramalyl-CoA lyase: ACP2YO_42720.
  (S)-2-Methylmalate <=> (3S)-Citramalyl-CoA. Succinyl-CoA + (S)-2-Methylmalate <=> Succinate + (3S)-Citramalyl-CoA (R03154, EC 2.8.3.22). Catalysed by itaconate CoA-transferase: ACP2YO_39250.

The pathway described above: C5-Branched dibasic acid metabolism - Bradyrhizobium genosp. P
KEGG pathway bgep00660
Class: Metabolism > Carbohydrate metabolism
